Pathway: One carbon pool by folate - Streptomyces albidoflavus
KEGG pathway salb00670
Organism: Streptomyces albidoflavus (Prokaryotes > Bacteria > Actinomycetota > Streptomyces)
Derived from the reference map by orthology, which does not show that the pathway is active here.
Class: Metabolism > Metabolism of cofactors and vitamins

## C1-unit interconversion, prokaryotes (module M00140, partly present)
1) Tetrahydrofolate <=> 5,10-Methylenetetrahydrofolate. 5,10-Methylenetetrahydrofolate + Glycine + H2O <=> Tetrahydrofolate + L-Serine (R00945, EC 2.1.2.1). Catalysed by glycine hydroxymethyltransferase: XNR_1361.
2) 5,10-Methylenetetrahydrofolate <=> 5,10-Methenyltetrahydrofolate. 5,10-Methylenetetrahydrofolate + NADP+ <=> 5,10-Methenyltetrahydrofolate + NADPH (R01220, EC 1.5.1.5). Catalysed by methylenetetrahydrofolate dehydrogenase (NADP+) / methenyltetrahydrofolate cyclohydrolase: XNR_5257, XNR_3872.
3) 5,10-Methenyltetrahydrofolate <=> 10-Formyltetrahydrofolate. 5,10-Methenyltetrahydrofolate + H2O <=> 10-Formyltetrahydrofolate + H+ (R01655, EC 3.5.4.9). Catalysed by methylenetetrahydrofolate dehydrogenase (NADP+) / methenyltetrahydrofolate cyclohydrolase: XNR_5257, XNR_3872.
4) 10-Formyltetrahydrofolate <=> Tetrahydrofolate. Reaction R00943. No gene is listed for this step.

## Further reactions
5-Methyltetrahydrofolate <=> Tetrahydrofolate. 5-Methyltetrahydrofolate + L-Homocysteine <=> Tetrahydrofolate + L-Methionine (R00946, EC 2.1.1.13). Catalysed by 5-methyltetrahydrofolate--homocysteine methyltransferase: XNR_5171.
Tetrahydrofolate <=> 5,10-Methylenetetrahydrofolate. [Protein]-S8-aminomethyldihydrolipoyllysine + Tetrahydrofolate <=> Dihydrolipoylprotein + 5,10-Methylenetetrahydrofolate + Ammonia (R04125, EC 2.1.2.10). Catalysed by glycine cleavage system T protein (aminomethyltransferase): XNR_1359.
5,10-Methylenetetrahydrofolate <=> Tetrahydrofolate. 5,10-Methylenetetrahydrofolate + dUMP + NADPH + H+ <=> Tetrahydrofolate + dTMP + NADP+ (R06613, EC 2.1.1.148). Catalysed by thymidylate synthase (FAD): XNR_1124.
5,10-Methylenetetrahydrofolate => 5-Methyltetrahydrofolate. 5-Methyltetrahydrofolate + NAD+ <=> 5,10-Methylenetetrahydrofolate + NADH + H+ (R07168, EC 1.5.1.54). Catalysed by methylenetetrahydrofolate reductase (NADH): XNR_4775.
5,10-Methenyltetrahydrofolate => Folinic acid. Folinic acid <=> 5,10-Methenyltetrahydrofolate + H2O (R02300, EC 2.1.2.10). Catalysed by glycine cleavage system T protein (aminomethyltransferase): XNR_1359.
Folinic acid => 5,10-Methenyltetrahydrofolate. ATP + Folinic acid + H+ <=> ADP + Orthophosphate + 5,10-Methenyltetrahydrofolate (R02301, EC 6.3.3.2). Catalysed by 5-formyltetrahydrofolate cyclo-ligase: XNR_2130.
5,10-Methenyltetrahydrofolate => Tetrahydrofolate. 5'-Phosphoribosylglycinamide + 5,10-Methenyltetrahydrofolate + H2O <=> 5'-Phosphoribosyl-N-formylglycinamide + Tetrahydrofolate (R04326, EC 2.1.2.2). Catalysed by phosphoribosylglycinamide formyltransferase 1: XNR_3869.
10-Formyltetrahydrofolate => Tetrahydrofolate. 10-Formyltetrahydrofolate + H2O <=> Formate + Tetrahydrofolate (R00944, EC 3.5.1.10). Catalysed by formyltetrahydrofolate deformylase: XNR_2252.
10-Formyltetrahydrofolate => Tetrahydrofolate. L-Methionyl-tRNA + 10-Formyltetrahydrofolate <=> Tetrahydrofolate + N-Formylmethionyl-tRNA (R03940, EC 2.1.2.9). Catalysed by methionyl-tRNA formyltransferase: XNR_5382.
10-Formyltetrahydrofolate <=> Tetrahydrofolate. 10-Formyltetrahydrofolate + 5'-Phosphoribosylglycinamide <=> Tetrahydrofolate + 5'-Phosphoribosyl-N-formylglycinamide (R04325, EC 2.1.2.2). Catalysed by phosphoribosylglycinamide formyltransferase 1: XNR_3869.
10-Formyltetrahydrofolate <=> Tetrahydrofolate. 10-Formyltetrahydrofolate + 1-(5'-Phosphoribosyl)-5-amino-4-imidazolecarboxamide <=> Tetrahydrofolate + 1-(5'-Phosphoribosyl)-5-formamido-4-imidazolecarboxamide (R04560, EC 2.1.2.3). Catalysed by phosphoribosylaminoimidazolecarboxamide formyltransferase / IMP cyclohydrolase: XNR_3870.

## Modules complete in this genome
Methionine degradation (M00035)
Cysteine biosynthesis, homocysteine + serine => cysteine (M00338)
Glycine cleavage system (M00621)
